AGORA2 Acidovorax caeni R 24608: Exchange/demand reaction
Organism: Acidovorax caeni R 24608
129 reactions and 106 genes.

- ATP + H2O -> ADP + H+ + phosphate in the cytosol. Demand for ATP, Cytosolic, no gene assigned.
- -> DNA replication in the cytosol. DNA replication, encoded by BN2503_RS08435 and BN2503_RS10435 and BN2503_RS06020 and BN2503_RS06595 and unknown gene and BN2503_RS08570 and (BN2503_RS05830 or BN2503_RS02815) and BN2503_RS08565 and BN2503_RS10185 and BN2503_RS13390 and unknown gene and (BN2503_RS02600 or BN2503_RS12360) and unknown gene and BN2503_RS10320 and BN2503_RS10430 and BN2503_RS00035 and BN2503_RS06090 and unknown gene and BN2503_RS10440 and BN2503_RS07240 and BN2503_RS07230 and unknown gene and BN2503_RS03380.
- -> Protein biosynthesis in the cytosol. Protein biosynthesis, encoded by BN2503_RS01690 and BN2503_RS16175 and BN2503_RS16235 and BN2503_RS11315 and BN2503_RS16210 and BN2503_RS17490 and BN2503_RS17495 and BN2503_RS16220 and BN2503_RS16195 and BN2503_RS06690 and BN2503_RS06490 and BN2503_RS00280 and BN2503_RS07785 and unknown gene and BN2503_RS02870 and BN2503_RS17535 and BN2503_RS16180 and BN2503_RS16160 and BN2503_RS10445 and BN2503_RS02405 and BN2503_RS03965 and BN2503_RS08805 and BN2503_RS15940 and BN2503_RS17525 and BN2503_RS16170 and BN2503_RS16185 and BN2503_RS01445 and BN2503_RS07790 and BN2503_RS17520 and BN2503_RS06405 and BN2503_RS08675 and BN2503_RS08400 and BN2503_RS13310 and BN2503_RS03370 and BN2503_RS17515 and BN2503_RS08660 and BN2503_RS17505 and BN2503_RS05295 and BN2503_RS17530 and BN2503_RS08655 and BN2503_RS17485 and BN2503_RS08650 and BN2503_RS14570 and BN2503_RS16240 and unknown gene and BN2503_RS00425 and (BN2503_RS16205 or BN2503_RS09235) and BN2503_RS18220 and BN2503_RS08800 and BN2503_RS06495 and BN2503_RS05290 and BN2503_RS08665 and BN2503_RS06505 and BN2503_RS16200 and BN2503_RS06675 and BN2503_RS11935 and BN2503_RS16215 and BN2503_RS14565 and BN2503_RS14160 and BN2503_RS01675 and BN2503_RS16225 and BN2503_RS13135 and BN2503_RS16230 and BN2503_RS08100 and BN2503_RS11910 and BN2503_RS01880 and BN2503_RS14575 and BN2503_RS05725 and BN2503_RS01190 and BN2503_RS17510 and BN2503_RS11905 and BN2503_RS09945 and BN2503_RS09805 and BN2503_RS18215 and BN2503_RS17500 and BN2503_RS07795 and BN2503_RS00420.
- -> RNA transcription in the cytosol. RNA transcription, encoded by unknown gene and BN2503_RS16165 and BN2503_RS05475 and BN2503_RS06680 and BN2503_RS09850 and BN2503_RS14585 and BN2503_RS10450 and unknown gene and BN2503_RS18750 and BN2503_RS14580 and BN2503_RS06025 and unknown gene and BN2503_RS14075.
Boundary reactions, cytosol, leaves the system: 4-Hydroxy-benzyl alcohol; 5-deoxyribose; Biotin.
Boundary reactions, extracellular space, both ways: meso-2,6-Diaminoheptanedioate; 2-Hydroxyphenylacetate; L-cysteate(1-); Tyr-194 of apo-glycogenin protein (primer for glycogen synthesis); Acetate; N-acetyl-D-glucosamine; Adenosylcobalamin; 2-Oxoglutarate; D-alanine; L-alanine; L-alanyl-L-aspartate; L-alanyl-L-glutamine; L-alanyl-L-glutamate; L-alanylglycine; L-alanyl-L-histidine; L-alanyl-L-leucine; L-alanyl-L-threonine; Arbutin; L-asparagine; L-aspartate; Biotin; butanesulfonate; benzoate; Benzamide; calcium(2+); Cob(I)alamin; Cob(II)alamin; Cadmium; L-cysteinylglycine; Citrate; Chloride; Carbon dioxide; Co2+; Cu2+; ethanesulfonate; Fe2+; Fe3+; D-Fructose; Fumarate; galactitol; D-Glucosamine; glycolaldehyde; D-glucose; L-glutamate; Glycine; Glycyl-L-asparagine; Glycyl-L-aspartate; glycine betaine; Glycerol; Glycerol 3-phosphate; Gly-Cys; Glycyl-L-glutamine; Glycyl-L-glutamate; glycogen, structure 2 (glycogenin-1,6-{7[1,4-Glc], 4[1,4-Glc]}); glycogen, structure 4 (glycogenin-1,6-{2[1,4-Glc], [1,4-Glc]}); glycogen, structure 5 (glycogenin-2[1,4-Glc]); Glycylleucine; Glycyl-L-methionine; Glycylphenylalanine; Glycylproline; Glycyl-L-tyrosine; proton; Water; hexanesulfonate; Hg2+; L-histidine; L-isoleucine; Indole; Isethionic acid; potassium; D-lactate; L-lactate; L-leucine; L-lysine; L-malate; Maltose; D-Mannose; D-Methionine; L-methionine; L-methionyl-L-alanine; L-methionine-R-sulfoxide; L-Methionine Sulfoxide; magnesium; Mn2+; D-Mannitol; 3-(n-Morpholino)Propanesulfonic Acid; Menaquinone 7; methanesulfonate; Sodium; Ammonium; Nitrate; O2; Ornithine; oxalate(2-); Lead; L-phenylalanine; Protoheme; hydrogenphosphate; Propionate; Diphosphate; L-proline; Pyruvate; Salicin; D-glucitol; D-serine; L-serine; sulfate; Spermidine; Succinate; Sucrose; sulfoacetate; Taurine; L-threonine; Trehalose; L-tryptophan; thiosulfate(2-); L-tyrosine; uracil; L-valine; Zinc.
Boundary reactions, cytosol, both ways: Produced biomass; Peptidoglycan polymer (n-1 subunits).